# Protein modification > lipidation > N-terminal myristoylation > N-myristoyltransferase

Organism: Davidia involucrata
Source: MapMan bin assignment (PLAZA 5.0)

Genes assigned to this bin (1):
- Dinv04009

Identifier: 18.3.1.1
Parent bin: Protein modification > lipidation > N-terminal myristoylation
